Glycerophospholipid metabolism in Salipaludibacillus keqinensis

Class: Membrane lipid metabolism. Proteins placed by automatic annotation (unreviewed entries).

Member: glycerol-3-phosphate dehydrogenase [NAD(P)(+)] (EC 1.1.1.94); glycerol-3-phosphate dehydrogenase (NAD(+)) (EC 1.1.1.8). Genes: gpsA (CR194_02900, A0A323TK73)
  sn-glycerol 3-phosphate + NAD(+) = dihydroxyacetone phosphate + NADH + H(+) [RHEA:11092]
  sn-glycerol 3-phosphate + NADP(+) = dihydroxyacetone phosphate + NADPH + H(+) [RHEA:11096]
Member: heptaprenylglyceryl phosphate synthase (EC 2.5.1.n9). Genes: pcrB (CR194_15555, A0A323T919)
  sn-glycerol 1-phosphate + all-trans-heptaprenyl diphosphate = 3-heptaprenyl-sn-glycero-1-phosphate + diphosphate [RHEA:33495]
